Tricarboxylic acid cycle in Amniculicola lignicola CBS 123094

Class: Carbohydrate metabolism. Proteins placed by automatic annotation (unreviewed entries).

Sub-pathway: succinate from succinyl-CoA (ligase route)
Step 1 of 1: succinate--CoA ligase (ADP-forming) (EC 6.2.1.5). Genes: P154DRAFT_554429 (A0A6A5WGY0), P154DRAFT_483385 (A0A6A5WUB1)
  succinate + ATP + CoA = succinyl-CoA + ADP + phosphate [RHEA:17661]

Sub-pathway: fumarate from succinate (eukaryal route)
Step 1 of 1: succinate dehydrogenase (EC 1.3.5.1). Genes: P154DRAFT_538243 (A0A6A5W7L5), P154DRAFT_553799 (A0A6A5WJY7), P154DRAFT_616386 (A0A6A5WVG2)
  a quinone + succinate = fumarate + a quinol [RHEA:40523]
